Naphthalene degradation - Bradyrhizobium genosp. P
KEGG pathway bgep00626
Organism: Bradyrhizobium genosp. P (Prokaryotes > Bacteria > Alphaproteobacteria > Bradyrhizobium)
Projected from a reference pathway through KEGG orthologs, so not all of it need apply to this organism.
Class: Metabolism > Xenobiotics biodegradation and metabolism

Reactions
- 1-Hydroxymethylnaphthalene => 1-Naphthaldehyde. 1-Hydroxymethylnaphthalene + NAD+ <=> 1-Naphthaldehyde + NADH + H+ (R06917, EC 1.1.1.1). Catalysed by alcohol dehydrogenase: ACP2YO_02140; S-(hydroxymethyl)glutathione dehydrogenase / alcohol dehydrogenase: ACP2YO_18845, ACP2YO_29290, ACP2YO_45955; alcohol dehydrogenase, propanol-preferring: ACP2YO_26925, ACP2YO_32530.
- (2-Naphthyl)methanol => 2-Naphthaldehyde. (2-Naphthyl)methanol + NAD+ <=> 2-Naphthaldehyde + NADH + H+ (R06927, EC 1.1.1.1). Catalysed by alcohol dehydrogenase: ACP2YO_02140; S-(hydroxymethyl)glutathione dehydrogenase / alcohol dehydrogenase: ACP2YO_18845, ACP2YO_29290, ACP2YO_45955; alcohol dehydrogenase, propanol-preferring: ACP2YO_26925, ACP2YO_32530.
